Target: Phf24
Organism: Mus musculus (translated from human by orthology)
Evidence: text mining, prediction, high-throughput screens or automatic expansion of pathway diagrams; not curated as such by hand
Identifier: Q80TL4
Protein name: PHD finger protein 24

Text-mined or predicted regulation:
- Transcription factors without a cited paper, each regulates transcription of Phf24: Ctcf, Ets1 [PAZAR, DoRothEA confidence D]; Relb [ReMap, DoRothEA confidence D]